# Pentose and glucuronate interconversions - Actinomadura sp. WMMB 499
KEGG pathway actw00040
Organism: Actinomadura sp. WMMB 499 (Prokaryotes > Bacteria > Actinomycetota > Actinomadura)
Projected from a reference pathway through KEGG orthologs, so not all of it need apply to this organism.
Class: Metabolism > Carbohydrate metabolism

[Reactions]
  UDP-glucose <=> UDP-glucuronate. UDP-glucose + H2O + 2 NAD+ <=> UDP-glucuronate + 2 NADH + 2 H+ (R00286, EC 1.1.1.22). Catalysed by UDPglucose 6-dehydrogenase: F7P10_12145, F7P10_22820.
  beta-D-Glucuronoside => D-Glucuronate. H2O + beta-D-Glucuronoside <=> D-Glucuronate + Alcohol (R01478, EC 3.2.1.31). Catalysed by beta-glucuronidase: uidA (F7P10_09300).
  Xylitol <=> D-Xylulose. Xylitol + NAD+ <=> D-Xylulose + NADH + H+ (R01896, EC 1.1.1.14). Catalysed by L-iditol 2-dehydrogenase: F7P10_40855.
  D-Xylulose <=> D-Xylulose 5-phosphate. ATP + D-Xylulose <=> ADP + D-Xylulose 5-phosphate (R01639, EC 2.7.1.17). Catalysed by xylulokinase: xylB (F7P10_40740).
  D-Glucose 1-phosphate => UDP-glucose. UTP + D-Glucose 1-phosphate <=> Diphosphate + UDP-glucose (R00289, EC 2.7.7.9). Catalysed by UTP--glucose-1-phosphate uridylyltransferase: galU (F7P10_11030).
  D-Glucuronate <=> D-Fructuronate (R01482, EC 5.3.1.12). Catalysed by glucuronate isomerase: uxaC (F7P10_09275).
  D-Galacturonate <=> D-Tagaturonate (R01983, EC 5.3.1.12). Catalysed by glucuronate isomerase: uxaC.
  L-Xylulose <=> L-Xylulose 1-phosphate. ATP + L-Xylulose <=> ADP + L-Xylulose 1-phosphate (R01902, EC 2.7.1.5). Catalysed by rhamnulokinase: F7P10_04145.
  L-Xylulose <=> L-Lyxose (R01906, EC 5.3.1.-). Catalysed by L-rhamnose isomerase / sugar isomerase: rhaI (F7P10_04095).
  2,5-Dioxopentanoate => 2-Oxoglutarate. 2,5-Dioxopentanoate + NADP+ + H2O <=> 2-Oxoglutarate + NADPH + H+ (R00264, EC 1.2.1.26). Catalysed by 2,5-dioxopentanoate dehydrogenase: F7P10_00030.
  D-Xylose <=> D-Xylulose (R01432, EC 5.3.1.5). Catalysed by xylose isomerase: F7P10_40735.
  Pectate => 4-(4-Deoxy-alpha-D-gluc-4-enuronosyl)-D-galacturonate. Pectate <=> 4-(4-Deoxy-alpha-D-gluc-4-enuronosyl)-D-galacturonate + Pectate (R02361, EC 4.2.2.2). Catalysed by pectate lyase: F7P10_05035.
  D-Ribulose 5-phosphate <=> D-Xylulose 5-phosphate (R01529, EC 5.1.3.1). Catalysed by ribulose-phosphate 3-epimerase: rpe (F7P10_36740).
  D-Ribulose <=> D-Ribulose 5-phosphate. ATP + D-Ribulose <=> ADP + D-Ribulose 5-phosphate (R01526, EC 2.7.1.16). Catalysed by L-ribulokinase: araB (F7P10_09710).
  D-Ribulose 1-phosphate <=> Glycerone phosphate + Glycolaldehyde (R12696, EC 4.1.2.17). Catalysed by L-fuculose-phosphate aldolase: F7P10_04605.
  L-Arabinose <=> L-Ribulose (R01761, EC 5.3.1.4). Catalysed by L-arabinose isomerase: F7P10_04085, araA (F7P10_09700).
  L-Ribulose <=> L-Ribulose 5-phosphate. ATP + L-Ribulose <=> ADP + L-Ribulose 5-phosphate (R02439, EC 2.7.1.16). Catalysed by L-ribulokinase: araB.
  L-Ribulose 5-phosphate <=> D-Xylulose 5-phosphate (R05850, EC 5.1.3.4). Catalysed by L-ribulose-5-phosphate 4-epimerase: F7P10_09705.
